One subsystem of EMBL GEMs Streptomyces lincolnensis NRRL 2936, a genome-scale metabolic model of Streptomyces lincolnensis NRRL 2936: 7 reactions and 7 genes.
The model file names no subsystems; reactions are grouped by the subsystem or pathway that their identifiers have in BiGG, VMH, KEGG or MetaCyc, so a group may be only a fragment of its pathway.

- L-Arginine + H2O -> Urea + L Ornithine in the cytosol. Arginase (EC 3.5.3.1), encoded by SLINC_RS36610 [WP_067442601_1].
- 2-Oxoglutarate + L Ornithine -> L-Glutamate + L-Glutamate 5-semialdehyde in the cytosol. Ornithine transaminase (EC 2.6.1.13), encoded by rocD [WP_067428148_1].
- D-Alanyl-D-alanine + H2O -> 2 D-Alanine in the extracellular space. D alanyl aminopeptidase (EC 3.4.13.22), encoded by SLINC_RS36580 [WP_067442589_1].
- (R)-2,3-Dihydroxy-3-methylpentanoate -> H2O + R 2 Oxo 3 methylpentanoate in the cytosol. Dihydroxy acid dehydratase  2 3 dihydroxy 3 methylpentanoate, encoded by araD [WP_067430324_1].
- H2O + L-Isoleucine + NAD+ <-> H+ + NADH + Ammonium + R 2 Oxo 3 methylpentanoate in the cytosol. Isoleucine dehydrogenase (EC 1.4.1.20, 1.4.1.9), encoded by SLINC_RS21505 [WP_067435558_1].
- Reduced glutathione + H2O <-> Cys-Gly + L-Glutamate in the extracellular space. Gamma glutamyltransferase (EC 3.4.19, 3.4.19.13), encoded by WP_067446075.1.
- H2O + 4-Imidazolone-5-propanoate -> N-Formimidoyl-L-glutamate in the cytosol. Imidazolonepropionase (EC 3.5.2, 3.5.2.7), encoded by hutI [WP_067433936_1].

Genes: SLINC_RS36610, SLINC_RS36580, araD, WP_067446075.1, SLINC_RS21505, hutI, rocD

Subsystem: Amino acids and related molecules